Organism: Blastopirellula marina. Proteins placed by automatic annotation (unreviewed entries).

Sub-pathway: N(2)-acetyl-L-ornithine from L-glutamate
Step 1 of 4: amino-acid N-acetyltransferase (EC 2.3.1.1); glutamate N-acetyltransferase (EC 2.3.1.35). Genes: argJ (C5Y96_18485, A0A2S8F5X0), argJ (C5Y83_26265, A0A2S8FBM1), argJ (C5Y98_09430, A0A2S8G1G4), argJ (C5Y93_27870, A0A2S8GCJ0), argJ (C5Y93_12760, A0A2S8GMZ3)
  L-glutamate + acetyl-CoA = N-acetyl-L-glutamate + CoA + H(+) [RHEA:24292]
  N(2)-acetyl-L-ornithine + L-glutamate = N-acetyl-L-glutamate + L-ornithine [RHEA:15349]
Step 2 of 4: acetylglutamate kinase (EC 2.7.2.8). Genes: argB (C5Y96_13670, A0A2S8FGV3), argB (C5Y98_19845, A0A2S8FHM1), argB (C5Y83_17550, A0A2S8FJ30), argB (C5Y93_02995, A0A2S8GT89)
  N-acetyl-L-glutamate + ATP = N-acetyl-L-glutamyl 5-phosphate + ADP [RHEA:14629]
Step 3 of 4: N-acetyl-gamma-glutamyl-phosphate reductase (EC 1.2.1.38). Genes: argC (C5Y96_18490, A0A2S8F5U1), argC (C5Y83_26260, A0A2S8FBM7), argC (C5Y98_09435, A0A2S8G1U9), argC (C5Y93_27865, A0A2S8GCH6), argC (C5Y93_12755, A0A2S8GMZ2)
  N-acetyl-L-glutamate 5-semialdehyde + phosphate + NADP(+) = N-acetyl-L-glutamyl 5-phosphate + NADPH + H(+) [RHEA:21588]
Step 4 of 4: acetylornithine transaminase (EC 2.6.1.11). Genes: argD (C5Y96_13675, A0A2S8FHJ5), argD (C5Y98_19840, A0A2S8FHL4), argD (C5Y83_17545, A0A2S8FIM2), argD (C5Y93_03000, A0A2S8GTA5)
  N(2)-acetyl-L-ornithine + 2-oxoglutarate = N-acetyl-L-glutamate 5-semialdehyde + L-glutamate [RHEA:18049]

Sub-pathway: carbamoyl phosphate from bicarbonate
Step 1 of 1: carbamoyl-phosphate synthase (glutamine-hydrolyzing) (EC 6.3.5.5). Genes: carA (C5Y98_29160, A0A2S8F415), carA (C5Y96_16440, A0A2S8F733), carA (C5Y98_17235, A0A2S8FPM2), carA (C5Y83_03715, A0A2S8G5Y4), carA (C5Y93_18845, A0A2S8GJC9)
  hydrogencarbonate + L-glutamine + 2 ATP + H2O = carbamoyl phosphate + L-glutamate + 2 ADP + phosphate + 2 H(+) [RHEA:18633]
  L-glutamine + H2O = L-glutamate + NH4(+) [RHEA:15889]
Step 1 of 1: carbamoyl-phosphate synthase (glutamine-hydrolyzing) (EC 6.3.5.5); carbamoyl-phosphate synthase (ammonia) (EC 6.3.4.16). Genes: carB (C5Y96_13580, A0A2S8FGT2), carB (C5Y98_19925, A0A2S8FIC0), carB (C5Y83_17625, A0A2S8FJG1)
  hydrogencarbonate + L-glutamine + 2 ATP + H2O = carbamoyl phosphate + L-glutamate + 2 ADP + phosphate + 2 H(+) [RHEA:18633]
  hydrogencarbonate + NH4(+) + 2 ATP = carbamoyl phosphate + 2 ADP + phosphate + 2 H(+) [RHEA:18029]

Sub-pathway: L-arginine from L-ornithine and carbamoyl phosphate
Step 2 of 3: argininosuccinate synthase (EC 6.3.4.5). Genes: argG (C5Y98_26805, A0A2S8F6D2), argG (C5Y83_13140, A0A2S8FQJ3), argG (C5Y96_05080, A0A2S8G488), argG (C5Y93_04295, A0A2S8GS57)
  L-citrulline + L-aspartate + ATP = 2-(N(omega)-L-arginino)succinate + AMP + diphosphate + H(+) [RHEA:10932]
Step 3 of 3: argininosuccinate lyase (EC 4.3.2.1). Genes: argH (C5Y96_13585, A0A2S8FGS6), argH (C5Y98_19920, A0A2S8FHQ8), argH (C5Y83_17620, A0A2S8FIU2), argH (C5Y93_20855, A0A2S8GJG9)
  2-(N(omega)-L-arginino)succinate = fumarate + L-arginine [RHEA:24020]

Not placed at a step:
Other members. Genes: carA (C5Y93_30960, A0A2S8GBI6)

Pathway: L-arginine biosynthesis (amino-acid biosynthesis) in Blastopirellula marina.
